Organism: Schrenkiella parvula
Source: MapMan bin assignment (PLAZA 5.0)

Genes assigned to this bin (2):
- Sp7g14780
- SpUn0413_0020

MapMan bin: RNA biosynthesis > DNA-dependent RNA polymerase (Pol) complexes > Pol I-V shared regulatory components > subunit 9
Identifier: 15.1.6.7
Parent bin: RNA biosynthesis > DNA-dependent RNA polymerase (Pol) complexes > Pol I-V shared regulatory components
